Glycerol degradation via glycerol kinase pathway in Pedococcus cremeus

Class: Polyol metabolism. Proteins placed by automatic annotation (unreviewed entries).

Sub-pathway: sn-glycerol 3-phosphate from glycerol
Step 1 of 1: glycerol kinase (EC 2.7.1.30). Genes: glpK (SAMN05216199_0601, A0A1H9XWK4)
  glycerol + ATP = sn-glycerol 3-phosphate + ADP + H(+) [RHEA:21644]
